A KEGG organism pathway
Organism: Bacillus rossius redtenbacheri (Eukaryotes > Animals > Insects > other Insecta)
Derived from the reference map by orthology, which does not show that the pathway is active here.

Reaction sequence 1
1) (6Z,9Z,12Z,15Z,18Z,21Z)-Tetracosahexaenoyl-CoA => (2E,6Z,9Z,12Z,15Z,18Z,21Z)-Tetracosaheptaenoyl-CoA. (6Z,9Z,12Z,15Z,18Z,21Z)-Tetracosahexaenoyl-CoA + Oxygen <=> (2E,6Z,9Z,12Z,15Z,18Z,21Z)-Tetracosaheptaenoyl-CoA + Hydrogen peroxide (R07934, EC 1.3.3.6). Catalysed by acyl-CoA oxidase: 134530097, 134539986, 134539988, ACOX1 (134540864).
2) (2E,6Z,9Z,12Z,15Z,18Z,21Z)-Tetracosaheptaenoyl-CoA => (3R,6Z,9Z,12Z,15Z,18Z,21Z)-3-Hydroxytetracosahexaenoyl-CoA. (3R,6Z,9Z,12Z,15Z,18Z,21Z)-3-Hydroxytetracosahexaenoyl-CoA <=> (2E,6Z,9Z,12Z,15Z,18Z,21Z)-Tetracosaheptaenoyl-CoA + H2O (R07935, EC 4.2.1.119). Catalysed by (3R)-3-hydroxyacyl-CoA dehydrogenase / 3a,7a,12a-trihydroxy-5b-cholest-24-enoyl-CoA hydratase / enoyl-CoA hydratase 2: Mfe2 (134542362).
3) (3R,6Z,9Z,12Z,15Z,18Z,21Z)-3-Hydroxytetracosahexaenoyl-CoA => (6Z,9Z,12Z,15Z,18Z,21Z)-3-Oxotetracosahexaenoyl-CoA. (3R,6Z,9Z,12Z,15Z,18Z,21Z)-3-Hydroxytetracosahexaenoyl-CoA + NAD+ <=> (6Z,9Z,12Z,15Z,18Z,21Z)-3-Oxotetracosahexaenoyl-CoA + NADH + H+ (R07936, EC 1.1.1.-). Catalysed by (3R)-3-hydroxyacyl-CoA dehydrogenase / 3a,7a,12a-trihydroxy-5b-cholest-24-enoyl-CoA hydratase / enoyl-CoA hydratase 2: Mfe2.
4) (6Z,9Z,12Z,15Z,18Z,21Z)-3-Oxotetracosahexaenoyl-CoA => (4Z,7Z,10Z,13Z,16Z,19Z)-Docosahexaenoyl-CoA. (4Z,7Z,10Z,13Z,16Z,19Z)-Docosahexaenoyl-CoA + Acetyl-CoA <=> CoA + (6Z,9Z,12Z,15Z,18Z,21Z)-3-Oxotetracosahexaenoyl-CoA (R07937, EC 2.3.1.176). Catalysed by sterol carrier protein 2: ScpX (134535418).
5) New starting compound: (6Z,9Z,12Z,15Z,18Z)-Tetracosapentaenoyl-CoA => (2E,6Z,9Z,12Z,15Z,18Z)-Tetracosahexaenoyl-CoA. (6Z,9Z,12Z,15Z,18Z)-Tetracosapentaenoyl-CoA + Oxygen <=> (2E,6Z,9Z,12Z,15Z,18Z)-Tetracosahexaenoyl-CoA + Hydrogen peroxide (R07950, EC 1.3.3.6). Catalysed by acyl-CoA oxidase: 134530097, 134539986, 134539988, ACOX1.
6) (2E,6Z,9Z,12Z,15Z,18Z)-Tetracosahexaenoyl-CoA => (3R,6Z,9Z,12Z,15Z,18Z)-3-Hydroxytetracosapentaenoyl-CoA. (3R,6Z,9Z,12Z,15Z,18Z)-3-Hydroxytetracosapentaenoyl-CoA <=> (2E,6Z,9Z,12Z,15Z,18Z)-Tetracosahexaenoyl-CoA + H2O (R07951, EC 4.2.1.119). Catalysed by (3R)-3-hydroxyacyl-CoA dehydrogenase / 3a,7a,12a-trihydroxy-5b-cholest-24-enoyl-CoA hydratase / enoyl-CoA hydratase 2: Mfe2.
7) (3R,6Z,9Z,12Z,15Z,18Z)-3-Hydroxytetracosapentaenoyl-CoA => (6Z,9Z,12Z,15Z,18Z)-3-Oxotetracosapentaenoyl-CoA. (3R,6Z,9Z,12Z,15Z,18Z)-3-Hydroxytetracosapentaenoyl-CoA + NAD+ <=> (6Z,9Z,12Z,15Z,18Z)-3-Oxotetracosapentaenoyl-CoA + NADH + H+ (R07952, EC 1.1.1.-). Catalysed by (3R)-3-hydroxyacyl-CoA dehydrogenase / 3a,7a,12a-trihydroxy-5b-cholest-24-enoyl-CoA hydratase / enoyl-CoA hydratase 2: Mfe2.
8) (6Z,9Z,12Z,15Z,18Z)-3-Oxotetracosapentaenoyl-CoA => (4Z,7Z,10Z,13Z,16Z)-Docosapentaenoyl-CoA. (4Z,7Z,10Z,13Z,16Z)-Docosapentaenoyl-CoA + Acetyl-CoA <=> CoA + (6Z,9Z,12Z,15Z,18Z)-3-Oxotetracosapentaenoyl-CoA (R07953, EC 2.3.1.176). Catalysed by sterol carrier protein 2: ScpX.

Further reactions
* Palmitoyl-CoA => 3-Oxostearoyl-CoA + CO2 + CoA. Malonyl-CoA + Palmitoyl-CoA <=> 3-Oxostearoyl-CoA + CoA + CO2 (R07758, EC 2.3.1.199). Catalysed by elongation of very long chain fatty acids protein 6: Baldspot (134529862).
* 3-Oxostearoyl-CoA + NADPH + H+ => NADP+ + 3-Hydroxyoctadecanoyl-CoA. 3-Oxostearoyl-CoA + NADPH + H+ <=> 3-Hydroxyoctadecanoyl-CoA + NADP+ (R07759, EC 1.1.1.330). Catalysed by 17beta-estradiol 17-dehydrogenase / very-long-chain 3-oxoacyl-CoA reductase: spidey (134528363).
* 3-Hydroxyoctadecanoyl-CoA => (2E)-Octadecenoyl-CoA. 3-Hydroxyoctadecanoyl-CoA <=> (2E)-Octadecenoyl-CoA + H2O (R07760, EC 4.2.1.134). Catalysed by very-long-chain (3R)-3-hydroxyacyl-CoA dehydratase: Hacd1 (134531861), Hacd2 (134532890).
* NADPH + H+ + (2E)-Octadecenoyl-CoA => Stearoyl-CoA. (2E)-Octadecenoyl-CoA + NADPH + H+ <=> Stearoyl-CoA + NADP+ (R07761, EC 1.3.1.93). Catalysed by very-long-chain enoyl-CoA reductase: Sc2 (134530563).
* Stearoyl-CoA => Oleoyl-CoA. Stearoyl-CoA + 2 Ferrocytochrome b5 + Oxygen + 2 H+ <=> Oleoyl-CoA + 2 Ferricytochrome b5 + 2 H2O (R02222, EC 1.14.19.1). Catalysed by stearoyl-CoA desaturase (Delta-9 desaturase): 134531193, 134542765, 134542870, 134543033, 134543034, 134543035, 134543037.
* Palmitoyl-CoA => Palmitoleoyl-CoA. Palmitoyl-CoA + 2 Ferrocytochrome b5 + Oxygen + 2 H+ <=> Palmitoleoyl-CoA + 2 Ferricytochrome b5 + 2 H2O (R12173, EC 1.14.19.1). Catalysed by stearoyl-CoA desaturase (Delta-9 desaturase): 134531193, 134542765, 134542870, 134543033, 134543034, 134543035, 134543037.

Other genes on the map
* 134535241: very long chain fatty acid elongase AAEL008004-like [K10249; EC 2.3.1.199]
* 134536972: very long chain fatty acid elongase 4-like [K10249; EC 2.3.1.199]
* 134527877: very long chain fatty acid elongase 7-like [K10250; EC 2.3.1.199]
* 134532572: very long chain fatty acid elongase AAEL008004-like isoform X1 [K10250; EC 2.3.1.199]
* 134533132: very long chain fatty acid elongase AAEL008004 [K10250; EC 2.3.1.199]
* 134533212: very long chain fatty acid elongase AAEL008004-like isoform X1 [K10250; EC 2.3.1.199]
* 134533518: very long chain fatty acid elongase AAEL008004-like isoform X1 [K10250; EC 2.3.1.199]
* sit (134535582): very long chain fatty acid elongase 7 [K10250; EC 2.3.1.199]
* 134535585: very long chain fatty acid elongase 7-like [K10250; EC 2.3.1.199]

Name of this pathway: Biosynthesis of unsaturated fatty acids - Bacillus rossius redtenbacheri
KEGG pathway bror01040
Class: Metabolism > Lipid metabolism

Modules complete in this genome
* Fatty acid elongation in endoplasmic reticulum (M00415)
* beta-Oxidation, peroxisome, VLCFA (M00861)
